Organism: Flavobacterium agri. Proteins placed by automatic annotation (unreviewed entries).

Sub-pathway: adenosylcobalamin from cob(II)yrinate a,c-diamide
Step 2 of 7: corrinoid adenosyltransferase (EC 2.5.1.17). Genes: HZF10_09310 (A0A7Y9C5A8)
  2 cob(II)alamin + reduced [electron-transfer flavoprotein] + 2 ATP = 2 adenosylcob(III)alamin + 2 triphosphate + oxidized [electron-transfer flavoprotein] + 3 H(+) [RHEA:28671]
  2 cob(II)yrinate a,c diamide + reduced [electron-transfer flavoprotein] + 2 ATP = 2 adenosylcob(III)yrinate a,c-diamide + 2 triphosphate + oxidized [electron-transfer flavoprotein] + 3 H(+) [RHEA:11528]

Pathway: adenosylcobalamin biosynthesis (cofactor biosynthesis) in Flavobacterium agri.
